One subsystem of EMBL GEMs Nakamurella lactea DSM 19367, a genome-scale metabolic model of Nakamurella lactea DSM 19367: 31 reactions and 24 genes.
The model file names no subsystems; reactions are grouped by the subsystem or pathway that their identifiers have in BiGG, VMH, KEGG or MetaCyc, so a group may be only a fragment of its pathway.

1. Acetaldehyde reversible transport
   Acetaldehyde [extracellular space] <=> Acetaldehyde [cytosol]
   Genes: none (spontaneous)

2. N-acetyl-D-mannosamine transport via PTS
   Phosphoenolpyruvate [cytosol] + N-Acetyl-D-mannosamine [extracellular space] => N-Acetyl-D-mannosamine 6-phosphate [cytosol] + Pyruvate [cytosol]

3. Pyruvate transport in via proton symport
   H+ [extracellular space] + Pyruvate [extracellular space] <=> H+ [cytosol] + Pyruvate [cytosol]
   Genes: WP_037365471.1

4. N-acetylneuraminate proton symport
   N-Acetylneuraminate [extracellular space] + H+ [extracellular space] => N-Acetylneuraminate [cytosol] + H+ [cytosol]

5. L arganine reversible transport via proton symport
   L-Arginine [extracellular space] + H+ [extracellular space] => L-Arginine [cytosol] + H+ [cytosol]
   Genes: WP_051267164.1

6. ARGtiDF
   L-Arginine [extracellular space] <=> L-Arginine [cytosol]
   Genes: WP_051267164.1

7. CO2 transporter via diffusion
   CO2 [extracellular space] <=> CO2 [cytosol]
   Genes: none (spontaneous)

8. Deoxyadenosine transport in via proton symport
   Deoxyadenosine [extracellular space] + H+ [extracellular space] => Deoxyadenosine [cytosol] + H+ [cytosol]
   Genes: WP_037366149.1

9. Ethanolamine transport via diffusion  extracellular
   Ethanolamine [extracellular space] <=> Ethanolamine [cytosol]

10. D-glucose transport in via proton symport
   D-Glucose [extracellular space] + H+ [extracellular space] => D-Glucose [cytosol] + H+ [cytosol]
   Genes: WP_029137085.1

11. Guanosine transport in via proton symport
   Guanosine [extracellular space] + H+ [extracellular space] => Guanosine [cytosol] + H+ [cytosol]
   Genes: WP_037366149.1

12. Guanine reversible transport via proton symport
   Guanine [extracellular space] + H+ [extracellular space] => Guanine [cytosol] + H+ [cytosol]
   Genes: WP_084614662.1

13. H2O transport via diffusion
   H2O [extracellular space] <=> H2O [cytosol]
   Genes: WP_029138570.1 (can also be spontaneous)

14. H2St
   Hydrogen sulfide [extracellular space] <=> Hydrogen sulfide [cytosol]
   Genes: none (spontaneous)

15. Hypoxanthine reversible transport via proton symport
   H+ [extracellular space] + Hypoxanthine [extracellular space] => H+ [cytosol] + Hypoxanthine [cytosol]
   Genes: WP_084614662.1

16. Potassium reversible transport  via proton symport
   H+ [extracellular space] + Potassium [extracellular space] => H+ [cytosol] + Potassium [cytosol]
   Genes: WP_029138525.1 or WP_084614108.1 or (WP_051265264.1 and WP_084614108.1)

17. L lactate reversible transport via proton symport
   H+ [extracellular space] + L-Lactate [extracellular space] <=> H+ [cytosol] + L-Lactate [cytosol]
   Genes: WP_037365471.1

18. LYStiDF
   L-Lysine [extracellular space] <=> L-Lysine [cytosol]
   Genes: WP_051267164.1

19. Maltotetraose transport via ABC system, EC 3.6.3
   ATP [cytosol] + H2O [cytosol] + Maltotetraose [extracellular space] => ADP [cytosol] + H+ [cytosol] + Maltotetraose [cytosol] + Phosphate [cytosol]
   Genes: WP_029136524.1 and WP_037365364.1 and WP_084614581.1

20. Sodium proton antiporter  HNA is 11
   Sodium [cytosol] + H+ [extracellular space] => H+ [cytosol] + Sodium [extracellular space]
   Genes: WP_029135559.1 or WP_029137902.1 or WP_037362663.1 or WP_037364452.1 or WP_051266902.1 or WP_084614663.1 or WP_084614664.1

21. Ammonia reversible transport
   Ammonium [extracellular space] <=> Ammonium [cytosol]
   Genes: WP_084614004.1 (can also be spontaneous)

22. O2 transport  diffusion
   O2 [extracellular space] <=> O2 [cytosol]
   Genes: none (spontaneous)

23. Ornithine transport via diffusion
   Ornithine [extracellular space] <=> Ornithine [cytosol]
   Genes: WP_051267164.1

24. L proline reversible transport via proton symport
   H+ [extracellular space] + L-Proline [extracellular space] <=> H+ [cytosol] + L-Proline [cytosol]
   Genes: WP_029137480.1

25. Pyridoxine transport via diffusion
   Pyridoxine [extracellular space] <=> Pyridoxine [cytosol]

26. SO4t4 2
   2 Sodium [extracellular space] + Sulfate [extracellular space] => 2 Sodium [cytosol] + Sulfate [cytosol]
   Genes: WP_029138028.1

27. Succinate transport via proton symport
   H+ [extracellular space] + Succinate [extracellular space] <=> H+ [cytosol] + Succinate [cytosol]
   Genes: WP_084613954.1

28. Thiamine transport in via proton symport
   H+ [extracellular space] + Thiamin [extracellular space] => H+ [cytosol] + Thiamin [cytosol]

29. Urea transport via facilitate diffusion
   Urea [extracellular space] <=> Urea [cytosol]
   Genes: WP_051266043.1

30. Uridine transport in via proton symport
   H+ [extracellular space] + Uridine [extracellular space] => H+ [cytosol] + Uridine [cytosol]

31. Xanthosine transport in via proton symport
   H+ [extracellular space] + Xanthosine [extracellular space] <=> H+ [cytosol] + Xanthosine [cytosol]
   Genes: WP_037366149.1

Subsystem: Transport, extracellular